293424.17 (emmamglass/bacterialvaginosis_interactions): Fatty acid biosynthesis
Organism: uncultured Gardnerella sp.
33 reactions and 5 genes.
The model file names no subsystems; reactions are grouped by the subsystem or pathway that their identifiers have in BiGG, VMH, KEGG or MetaCyc, so a group may be only a fragment of its pathway.
Gene identifiers with a prefix, such as gva:HMPREF0424_1197, appear to be sequence matches in KEGG and can belong to other species.

1. 3-Oxo-Dodecanoyl-[Acyl-Carrier Protein] Reductase (rxn38489_c), EC 1.1.1.100, 2.3.1.85, 2.3.1.86
   NADP + D-3-Hydroxydodecanoyl-[acp] <-> NADPH + 3-oxododecanoyl-acp  (cytosol)
   Genes: gva:HMPREF0424_1197

2. 3-oxo-dodecanoyl-[acyl-carrier protein] synthase (rxn38487_c), EC 2.3.1.179, 2.3.1.180, 2.3.1.41
   Decanoyl-ACP + Malonyl-acyl-carrierprotein- <-> CO2 + 3-oxododecanoyl-acp + ACP  (cytosol)
   Genes: gva:HMPREF0424_1197

3. 3-oxoacyl-[acyl-carrier-protein] synthase (rxn31276_c), EC 2.3.1.179, 2.3.1.180, 2.3.1.41
   Myristoyl-ACP + Malonyl-acyl-carrierprotein- <-> CO2 + 3-oxohexadecanoyl-acp + ACP  (cytosol)
   Genes: gva:HMPREF0424_1197

4. (3R)-3-Hydroxypalmitoyl-[acyl-carrier-protein]:NADP+ oxidoreductase (rxn31257_c), EC 1.1.1.100, 2.3.1.85, 2.3.1.86
   R-3-hydroxypalmitoyl-acyl-carrierprotein- + NADP + 2 H+ <-> NADPH + 3-oxohexadecanoyl-acp  (cytosol)
   Genes: gva:HMPREF0424_1197

5. Acetoacetyl-[Acyl-Carrier Protein] Synthase (rxn37965_c), EC 2.3.1.179, 2.3.1.180, 2.3.1.41
   Acetyl-ACP + Malonyl-acyl-carrierprotein- <-> Acetoacetyl-ACP + CO2 + ACP  (cytosol)
   Genes: gva:HMPREF0424_1197

6. (3R)-3-Hydroxybutanoyl-[acyl-carrier protein]:NADP+ oxidoreductase (rxn31254_c), EC 1.1.1.100, 2.3.1.85, 2.3.1.86
   (R)-3-Hydroxybutanoyl-[acyl-carrier protein] + NADP <-> NADPH + Acetoacetyl-ACP  (cytosol)
   Genes: gva:HMPREF0424_1197

7. 3-Oxoacyl-[Acyl-Carrier-Protein] Synthase Homolog (rxn30096_c), EC 2.3.1.-, 2.3.1.179, 2.3.1.41
   hexadecanoyl-acp + H+ + Malonyl-acyl-carrierprotein- <-> 3-Oxostearoyl-[acp] + CO2 + ACP  (cytosol)
   Genes: gva:HMPREF0424_1197

8. Beta-Ketoacyl-Acp Synthetase (rxn38490_c), EC 2.3.1.179, 2.3.1.180, 2.3.1.41
   Dodecanoyl-ACP + Malonyl-acyl-carrierprotein- <-> CO2 + 3-oxotetradecanoyl-acp + ACP  (cytosol)
   Genes: gva:HMPREF0424_1197

9. 3-Oxo-Meristoyl-[Acyl-Carrier Protein] Reductase (rxn38492_c), EC 1.1.1.100, 2.3.1.85, 2.3.1.86
   HMA + NADP <-> 3-oxotetradecanoyl-acp + NADPH  (cytosol)
   Genes: gva:HMPREF0424_1197

10. FabD (rxn30156_c), EC 2.3.1.39, 2.3.1.85, 2.3.1.86
   Malonyl-CoA + H+ + ACP <-> CoA + Malonyl-acyl-carrierprotein-  (cytosol)
   Genes: gva:HMPREF0424_1197

11. 3-oxo-decanoyl-[acyl-carrier protein] synthase (rxn38486_c), EC 2.3.1.179, 2.3.1.180, 2.3.1.41
   Octanoyl-ACP + Malonyl-acyl-carrierprotein- <-> 3-oxodecanoyl-acp + CO2 + ACP  (cytosol)
   Genes: gva:HMPREF0424_1197

12. (3R)-3-Hydroxydecanoyl-[acyl-carrier-protein]:NADP+ oxidoreductase (rxn31255_c), EC 1.1.1.100, 2.3.1.85, 2.3.1.86
   (R)-3-Hydroxydecanoyl-[acyl-carrier protein] + NADP <-> NADPH + H+ + 3-oxodecanoyl-acp  (cytosol)
   Genes: gva:HMPREF0424_1197

13. 3-oxoacyl-[acyl-carrier-protein] synthase III, beta-ketoacyl-ACP synthase III / 3-ketoacyl-acyl carrier protein synthase III (KAS III) (rxn31225_c), EC 2.3.1.179, 2.3.1.180, 2.3.1.38
   Acetyl-CoA + ACP <-> CoA + Acetyl-ACP  (cytosol)
   Genes: gva:HMPREF0424_1197

14. 3-oxo-hexanoyl-[acyl-carrier protein] synthase (rxn38482_c), EC 2.3.1.179, 2.3.1.180, 2.3.1.41
   Butyryl-ACP + Malonyl-acyl-carrierprotein- <-> 3-Oxohexanoyl-[acp] + CO2 + ACP  (cytosol)
   Genes: gva:HMPREF0424_1197

15. 3-Hydroxyhexanoyl-[Acyl-Carrier Protein] Reductase (rxn38484_c), EC 1.1.1.100, 2.3.1.85, 2.3.1.86
   NADP + D-3-Hydroxyhexanoyl-[acp] <-> NADPH + 3-Oxohexanoyl-[acp]  (cytosol)
   Genes: gva:HMPREF0424_1197

16. 3-oxo-octanoyl-[acyl-carrier protein] synthase (rxn38485_c), EC 2.3.1.179, 2.3.1.180, 2.3.1.41
   H+ + Hexanoyl-ACP + Malonyl-acyl-carrierprotein- <-> CO2 + 3-oxooctanoyl-acp + ACP  (cytosol)
   Genes: gva:HMPREF0424_1197

17. (3R)-3-Hydroxyoctanoyl-[acyl-carrier-protein]:NADP+ oxidoreductase (rxn31256_c), EC 1.1.1.100, 2.3.1.85, 2.3.1.86
   (R)-3-Hydroxyoctanoyl-[acyl-carrier protein] + NADP <-> 3-oxooctanoyl-acp + NADPH + H+  (cytosol)
   Genes: gva:HMPREF0424_1197

18. Trans Dodec-2-Enoyl-[Acp] Reductase (rxn25749_c), EC 1.3.1.9, 2.3.1.86
   NAD + Dodecanoyl-ACP <-> NADH + 2 H+ + (2E)-Dodecenoyl-[acp]  (cytosol)
   Genes: gva:HMPREF0424_1197

19. Fatty-Acid Synthase (rxn31325_c), EC 2.3.1.85, 2.3.1.86, 4.2.1.58
   D-3-Hydroxydodecanoyl-[acp] <-> H2O + (2E)-Dodecenoyl-[acp]  (cytosol)
   Genes: gva:HMPREF0424_1197

20. 2enoyl-acp reductase (c10:0) (rxn31272_c), EC 1.3.1.9, 2.3.1.86
   Decanoyl-ACP + NAD <-> (2E)-Decenoyl-[acp] + NADH + 2 H+  (cytosol)
   Genes: gva:HMPREF0424_1197

21. Fatty-Acid Synthase (rxn31324_c), EC 2.3.1.85, 2.3.1.86, 4.2.1.58
   (R)-3-Hydroxydecanoyl-[acyl-carrier protein] <-> H2O + H+ + (2E)-Decenoyl-[acp]  (cytosol)
   Genes: gva:HMPREF0424_1197

22. Fatty-Acid Synthase (rxn31323_c), EC 2.3.1.85, 2.3.1.86, 4.2.1.58
   (R)-3-Hydroxyoctanoyl-[acyl-carrier protein] <-> H2O + (2E)-Octenoyl-[acp]  (cytosol)
   Genes: gva:HMPREF0424_1197

23. Trans Oct-2-Enoyl-[Acp] Reductase (rxn25746_c), EC 1.3.1.9, 2.3.1.86
   Octanoyl-ACP + NAD <-> NADH + H+ + (2E)-Octenoyl-[acp]  (cytosol)
   Genes: gva:HMPREF0424_1197

24. Fatty-Acid Synthase (rxn31326_c), EC 2.3.1.85, 2.3.1.86, 4.2.1.59
   HMA <-> (2E)-Tetradecenoyl-[acp] + H2O  (cytosol)
   Genes: gva:HMPREF0424_1197

25. C-acyltransferase(decarboxylating, oxoacyl- and enoyl-reducing) (rxn31275_c), EC 1.3.1.9, 2.3.1.86
   NAD + Myristoyl-ACP <-> NADH + 2 H+ + (2E)-Tetradecenoyl-[acp]  (cytosol)
   Genes: gva:HMPREF0424_1197

26. 2enoyl-acp reductase (c16:0) (rxn31277_c), EC 1.3.1.9, 2.3.1.86
   NAD + hexadecanoyl-acp <-> (2E)-Hexadecenoyl-[acp] + NADH + H+  (cytosol)
   Genes: gva:HMPREF0424_1197

27. Fatty-Acid Synthase (rxn31327_c), EC 2.3.1.85, 2.3.1.86, 4.2.1.61
   2 H+ + R-3-hydroxypalmitoyl-acyl-carrierprotein- <-> H2O + (2E)-Hexadecenoyl-[acp]  (cytosol)
   Genes: gva:HMPREF0424_1197

28. Trans Hex-2-Enoyl-[Acp]-Reductase (rxn25745_c), EC 1.3.1.9, 2.3.1.86
   Hexanoyl-ACP + NAD <-> (2E)-Hexenoyl-[acp] + NADH + H+  (cytosol)
   Genes: gva:HMPREF0424_1197

29. Fatty-Acid Synthase (rxn31322_c), EC 2.3.1.85, 2.3.1.86, 4.2.1.58
   D-3-Hydroxyhexanoyl-[acp] <-> H2O + (2E)-Hexenoyl-[acp]  (cytosol)
   Genes: gva:HMPREF0424_1197

30. 2enoyl-acp reductase (c4:0) (rxn31253_c), EC 1.3.1.9, 2.3.1.86
   Butyryl-ACP + NAD <-> But-2-enoyl-[acyl-carrier protein] + NADH + 2 H+  (cytosol)
   Genes: gva:HMPREF0424_1197

31. Crotonoyl-[Acyl-Carrier-Protein] Hydratase (rxn31321_c), EC 4.2.1.58
   (R)-3-Hydroxybutanoyl-[acyl-carrier protein] <-> H2O + But-2-enoyl-[acyl-carrier protein]  (cytosol)
   Genes: gva:HMPREF0424_1197

32. Acyl-Coenzyme A Ligase (rxn37337_c), EC 6.2.1.3
   Palmitate + ATP + CoA -> Palmitoyl-CoA + PPi + AMP + H+  (cytosol)
   Genes: gva:HMPREF0424_0949 or gva:HMPREF0424_0812 or gvg:HMPREF0421_20952

33. ACCOACr (rxn38011_c), EC 6.4.1.2
   ATP + Acetyl-CoA + H2CO3 -> ADP + Phosphate + H+ + Malonyl-CoA  (cytosol)
   Genes: gva:HMPREF0424_1199